Exchange and demand reactions in Sphingomonas phyllosphaerae FA2
Subsystem of EMBL GEMs Sphingomonas phyllosphaerae FA2, a genome-scale metabolic model of Sphingomonas phyllosphaerae FA2. It holds 171 reactions.

Boundary reactions, extracellular space, both ways: (R)-Propane-1,2-diol; (S)-Propane-1,2-diol; D-Glucose; H2O; H+; L-Leucine; 3 Hydroxyphenylacetic acid; 3-Methylbutanoic acid; Chloride; 5-Dehydro-D-gluconate; Dextrin; L-Arabinose; Acetaldehyde; N-Acetyl-D-glucosamine; Acetate; Phosphate; Adenosine; Ammonium; Agmatine; 2-Oxoglutarate; L-Malate; D-Alanine; L-Arginine; Maltotriose; N-Acetyl-D-glucosamine(anhydrous)N-Acetylmuramic acid; D Arabinose; Fe3+; L-Lysine; Ornithine; L-Aspartate; Arsenite; Arsenate; Potassium; Cellobiose; Methanol; Butanol; Butanesulfonate; Butyrate (n-C4:0); Benzoate; Calcium; Cellulose (n=4 repeating units); Choline sulfate; Citrate; Magnesium; Mn2+; Co2+; Zinc; Succinate; Formate; Oxalate; CO2; Coenzyme A; P-Cresol; Cu2+; Cu+; O2; L-Glutamate; Cytidine; Diacetyl; Decanoate (n-C10:0); Deoxycytidine; Dodecanoate (n-C12:0); Dimethyl sulfide; Dimethyl sulfoxide; 1-deoxy-D-xylulose; Celluose (n=500 repeating units, beta-1,4 glc); D-Galacturonate; Hexadecanoate (n-C16:0); Hexadecenoate (n-C16:1); Octadecanoate (n-C18:0); Octadecenoate (n-C18:1); Tetradecanoate (n-C14:0); Ethanolamine; Ethanesulfonate; Ethanol; H2; Fe2+; Enterochelin; Fe-enterobactin; Folate; D-Fructose; D-Fructuronate; L-Fucose; Fumarate; Sn-Glycero-3-phosphoethanolamine; D-Galactose; L-Galactonate; D-Galactonate; Reduced glutathione; D-Gluconate; D-Glucuronate; Beta-1,3/1,4-glucan (Barley, n=1500, Glc beta1->3,4 Glc); Beta-1,3/1,4-glucan (Barley, n=6, Glc beta1->3,4 Glc); Beta-1,3/1,4-glucan (Barley, n=4, Glc beta1->3,4 Glc); D-Glyceraldehyde; Glycine betaine; Glycolate; Glycerol; GMP; Guanine; Carbonic acid; Hydrogen sulfide; L-Histidine; 4-Hydroxyphenylacetate; Taurine; Isobutyrate; Isocitrate; Indole 3 acetaldehyde; L-Idonate; L-Isoleucine; Myo-Inositol; Isethionic acid; Alpha L Arabinan; Lactose; Laminaribiose; Laminarin (n=30 repeat units, beta -1,3 glc); D-Malate; Maltoheptaose; D-Mannose 1-phosphate; Mannotetraose; Two linked disacharide pentapeptide murein units (uncrosslinked, middle of chain); Two disacharide linked murein units, pentapeptide crosslinked tetrapeptide (A2pm->D-ala) (middle of chain); Three disacharide linked murein units (pentapeptide crosslinked tetrapeptide (A2pm->D-ala) tetrapeptide corsslinked tetrapeptide (A2pm->D-ala)) (middle of chain); Two disacharide linked murein units, tetrapeptide corsslinked tetrapeptide (A2pm->D-ala) (middle of chain); Three disacharide linked murein units (tetrapeptide crosslinked tetrapeptide (A2pm->D-ala) & tetrapeptide corsslinked tetrapeptide (A2pm->D-ala)) (middle of chain); Two linked disacharide pentapeptide and tetrapeptide murein units (uncrosslinked, middle of chain); Two linked disacharide tetrapeptide murein units (uncrosslinked, middle of chain); Two linked disacharide tetrapeptide and tripeptide murein units (uncrosslinked, middle of chain); Two linked disacharide pentapeptide and tripeptide murein units (uncrosslinked, middle of chain); Myo-Inositol hexakisphosphate; Molybdate; Methanesulfonate; NMN; Nitrite; Nitrate; Uridine; Oxaloacetate; Undecaprenyl diphosphate galactose-rhamnose-mannose-abequose-acetyl; Octanoate (n-C8:0); Orotate; Phenylacetic acid; (R)-Pantothenate; Propionate (n-C3:0); L-Prolinylglycine; Pyridoxine; Pyruvate; Sulfate; L-Valine; Raffinose; Urea.
Boundary reactions, extracellular space, both ways: D-Sorbitol; Shikimate; Sulfur; Sucrose; Sulfoacetate; Thymidine; Toluene; Trehalose; Tetradecenoate (n-C14:1); Xanthine; Xylan (4 backbone units, 1 glcur side chain); Xylotriose; D-Xylose; Xylobiose.
Boundary reactions, cytosol, leaves the system: P-Cresol; 4-Hydroxy-benzyl alcohol; 5'-deoxyribose; Bis-molybdopterin guanine dinucleotide; Heme O; Lipoate (protein bound); Siroheme.